MapMan bin: Protein modification > phosphorylation > TKL protein kinase superfamily > protein kinase (LRR-XIV)
Species: Malus domestica
Database: MapMan bin assignment (PLAZA 5.0)
Identifier: 18.4.1.14
Parent bin: Protein modification > phosphorylation > TKL protein kinase superfamily

Genes assigned to this bin (4):
- MD15G1027100
- MD05G1065800
- MD08G1031300
- MD10G1075800
